Enterococcus faecalis EGM183
============================

Carbohydrate-active enzymes of this genome, by CAZy family (locus or protein name [GenBank protein]).
Taxonomy ID: 1351
Lineage: cellular organisms; Bacteria; Bacillati; Bacillota; Bacilli; Lactobacillales; Enterococcaceae; Enterococcus
Glycoside Hydrolases (GH) in 45 proteins; GlycosylTransferases (GT) in 23 proteins; Carbohydrate Esterases (CE) in 3 proteins; Auxiliary Activitys (AA) in 1 proteins; Carbohydrate-Binding Modules (CBM) in 6 proteins

GH1 (8): EGM183_09785 [QOG34409.1]; EGM183_01200 [QOG32817.1]; EGM183_06635 [QOG33815.1]; EGM183_11380 [QOG34711.1]; EGM183_04040 [QOG33355.1]; EGM183_01290 [QOG32834.1]; EGM183_05215 [QOG33551.1]; EGM183_01195 (AscB) [QOG32816.1]
GH2 (1): EGM183_10295 (EbgA) [QOG34508.1]
GH3 (1): EGM183_05190 [QOG33547.1]
GH4 (1): EGM183_06070 [QOG33708.1]
GH13 (3): EGM183_06615 [QOG33812.1]; EGM183_05770 [QOG33650.1]; EGM183_05765 [QOG33649.1]
GH18 (2): EGM183_10755 [QOG34596.1]; EGM183_01370 [QOG32850.1]
GH18+GH20 (1): EGM183_00515 [QOG32712.1]
GH23 (2): EGM183_12935 [QOG35102.1]; EGM183_06230 [QOG33739.1]
GH25 (1): EGM183_08505 [QOG34163.1]
GH31+CBM32 (1): EGM183_07645 [QOG34003.1]
GH32 (1): EGM183_06620 [QOG35036.1]
GH35 (1): EGM183_07560 [QOG33987.1]
GH38 (1): EGM183_07100 [QOG33902.1]
GH65 (2): EGM183_03375 [QOG33230.1]; EGM183_12060 [QOG34837.1]
GH73 (4): EGM183_08970 [QOG34252.1]; EGM183_07640 [QOG34002.1]; EGM183_00970 [QOG32801.1]; EGM183_09925 [QOG34436.1]
GH73+CBM50 (1): EGM183_06535 [QOG33797.1]
GH73+CBM50+CBM50+CBM50+CBM50+CBM50+CBM50 (1): EGM183_02655 [QOG33096.1]
GH88 (1): EGM183_08830 [QOG34225.1]
GH92 (1): EGM183_08735 [QOG34207.1]
GH94 (1): EGM183_05195 [QOG33548.1]
GH101 (1): EGM183_07535 [QOG35049.1]
GH125 (1): EGM183_07105 [QOG33903.1]
GH126 (1): EGM183_03025 [QOG33164.1]
GH136 (1): EGM183_08800 [QOG34219.1]
GH154 (1): EGM183_08835 [QOG34226.1]
GH170 (3): EGM183_09260 [QOG34307.1]; EGM183_06300 [QOG33753.1]; EGM183_02805 [QOG33122.1]
GT2 (8): EGM183_08530 [QOG34168.1]; EGM183_10985 [QOG34634.1]; EGM183_08600 [QOG34182.1]; EGM183_08550 [QOG34172.1]; EGM183_03040 [QOG33167.1]; EGM183_08635 [QOG34188.1]; EGM183_08575 [QOG34177.1]; EGM183_08625 [QOG34186.1]
GT2+GT2 (1): EGM183_08570 [QOG34176.1]
GT4 (3): EGM183_10880 [QOG34620.1]; EGM183_10885 [QOG34621.1]; EGM183_08520 [QOG34166.1]
GT8 (2): EGM183_07590 [QOG33993.1]; EGM183_07585 [QOG33992.1]
GT28 (1): EGM183_03915 (MurG) [QOG33331.1]
GT51 (3): EGM183_07265 [QOG33933.1]; EGM183_02105 [QOG32989.1]; EGM183_04740 [QOG33462.1]
GT119 (4): EGM183_09360 [QOG34325.1]; EGM183_05470 [QOG33599.1]; EGM183_09515 [QOG34356.1]; EGM183_05475 [QOG33600.1]
GTnc (1): EGM183_08630 [QOG34187.1]
CE7 (1): EGM183_05180 [QOG33545.1]
CE9 (2): EGM183_05555 (NagA) [QOG33614.1]; EGM183_11540 (NagA) [QOG34739.1]
AA10 (1): EGM183_01375 [QOG32851.1]
CBM34+GH13 (1): EGM183_05760 [QOG33648.1]
CBM50 (2): EGM183_01675 [QOG32909.1]; EGM183_06355 [QOG33763.1]